Prolactin signaling pathway - Callithrix jacchus (white-tufted-ear marmoset)
KEGG pathway cjc04917
Organism: Callithrix jacchus (white-tufted-ear marmoset) (Eukaryotes > Animals > Mammals > Primates)
The steps and any description are KEGG's general ones. This genome's genes are matched to them by orthology.
Class: Organismal Systems > Endocrine system

[Interactions and regulation (reference wiring, genes placed by orthology)]
PRL activates PRLR.
PRLR activates JAK2.
JAK2 activates SHC1 group (SHC1, SHC2, SHC3, SHC4).
SHC1 group activates SRC and GRB2.
SRC activates PIK3CB group (PIK3CB, PIK3CD, PIK3CA, PIK3R1, PIK3R2, PIK3R3).
PIK3CB group activates Phosphatidylinositol-3,4,5-trisphosphate.
Phosphatidylinositol-3,4,5-trisphosphate activates AKT2/AKT3/AKT1.
AKT2/AKT3/AKT1 inhibits FOXO3 by phosphorylation.
FOXO3 induces expression of GALT.
GRB2 activates SOS2/SOS1.
SOS2/SOS1 activates HRAS group (HRAS, KRAS, NRAS, 108591807 [NRAS]).
HRAS group activates RAF1 and MAPK9/MAPK10/MAPK8.
MAPK9/MAPK10/MAPK8 activates MAPK11 group (MAPK11, MAPK12, MAPK14, MAPK13).
MAPK11 group activates MAPK1/MAPK3.
MAPK1/MAPK3 indirectly activates FOS.
FOS induces expression of CCND1/100399312 [CCND1].
RAF1 activates MAP2K1/MAP2K2 by phosphorylation.
RAF1 activates PIK3CB group.
RAF1 activates Phosphatidylinositol-3,4,5-trisphosphate.
AKT2/AKT3/AKT1 inhibits GSK3B by phosphorylation.
GSK3B inhibits CCND1/100399312 [CCND1] by phosphorylation.
MAP2K1/MAP2K2 activates MAPK1/MAPK3 by phosphorylation.
JAK2 activates STAT1 group (STAT1, STAT3, STAT5A, STAT5B).
STAT1 group induces expression of CCND1/100399312 [CCND1], CISH, TNFSF11, ELF5, CSN2, LHCGR, ESR1/ESR2, IRF1, TH, PRLR, SLC2A2, GCK, CCND2 and INS.
CISH inhibits PRLR.
SOCS1 group (SOCS1, SOCS2, SOCS3, SOCS4, SOCS5, SOCS6, SOCS7) inhibits JAK2 and STAT1 group.
TNFSF11 activates TNFRSF11A.
TNFRSF11A indirectly activates NFKB1/RELA.
NFKB1/RELA induces expression of CCND1/100399312 [CCND1].
CGA/CGB activates LHCGR.
LHCGR indirectly activates CYP17A1.

[Genes]
TH (100393454): tyrosine 3-monooxygenase isoform X1 [K00501; EC 1.14.16.2]
CYP17A1 (100400572): steroid 17-alpha-hydroxylase\/17,20 lyase precursor [K00512; EC 1.14.14.19, 1.14.14.32]
PIK3CB (100391655): phosphatidylinositol 4,5-bisphosphate 3-kinase catalytic subunit beta isoform isoform X2 [K00922; EC 2.7.1.153]
PIK3CD (100398849): phosphatidylinositol 4,5-bisphosphate 3-kinase catalytic subunit delta isoform isoform X1 [K00922; EC 2.7.1.153]
PIK3CA (100403494): phosphatidylinositol 4,5-bisphosphate 3-kinase catalytic subunit alpha isoform [K00922; EC 2.7.1.153]
GALT (100401057): galactose-1-phosphate uridylyltransferase isoform X1 [K00965; EC 2.7.7.12]
NFKB1 (100415321): nuclear factor NF-kappa-B p105 subunit isoform X1 [K02580]
PIK3R1 (100392639): phosphatidylinositol 3-kinase regulatory subunit alpha isoform X2 [K02649]
PIK3R2 (100406689): phosphatidylinositol 3-kinase regulatory subunit beta [K02649]
PIK3R3 (100414659): phosphatidylinositol 3-kinase regulatory subunit gamma isoform X2 [K02649]
HRAS (100406017): GTPase HRas [K02833]
GSK3B (100387683): glycogen synthase kinase-3 beta isoform X1 [K03083; EC 2.7.11.26]
SOS2 (100410124): son of sevenless homolog 2 isoform X1 [K03099]
SOS1 (100414931): son of sevenless homolog 1 isoform X1 [K03099]
LHCGR (100385029): lutropin-choriogonadotropic hormone receptor precursor [K04248]
GRB2 (100395682): growth factor receptor-bound protein 2 [K04364]
RAF1 (100415300): RAF proto-oncogene serine/threonine-protein kinase isoform X1 [K04366; EC 2.7.11.1]
MAP2K1 (100387394): dual specificity mitogen-activated protein kinase kinase 1 isoform X1 [K04368; EC 2.7.12.2]
MAP2K2 (100393991): dual specificity mitogen-activated protein kinase kinase 2 [K04369; EC 2.7.12.2]
MAPK1 (100400700): mitogen-activated protein kinase 1 [K04371; EC 2.7.11.24]
MAPK3 (100404815): mitogen-activated protein kinase 3 [K04371; EC 2.7.11.24]
FOS (100390054): protein c-Fos [K04379]
MAPK9 (100387686): mitogen-activated protein kinase 9 isoform X1 [K04440; EC 2.7.11.24]
MAPK10 (100390109): mitogen-activated protein kinase 10 isoform X7 [K04440; EC 2.7.11.24]
MAPK8 (100392721): mitogen-activated protein kinase 8 isoform X1 [K04440; EC 2.7.11.24]
MAPK11 (100396611): mitogen-activated protein kinase 11 [K04441; EC 2.7.11.24]
MAPK12 (100396967): mitogen-activated protein kinase 12 [K04441; EC 2.7.11.24]
MAPK14 (100404377): mitogen-activated protein kinase 14 isoform X2 [K04441; EC 2.7.11.24]
MAPK13 (100405093): mitogen-activated protein kinase 13 isoform X1 [K04441; EC 2.7.11.24]
JAK2 (100413251): tyrosine-protein kinase JAK2 [K04447; EC 2.7.10.2]
AKT2 (100388080): RAC-beta serine/threonine-protein kinase isoform X1 [K04456; EC 2.7.11.1]
AKT3 (100399039): RAC-gamma serine/threonine-protein kinase isoform X6 [K04456; EC 2.7.11.1]
AKT1 (100404447): RAC-alpha serine/threonine-protein kinase isoform X1 [K04456; EC 2.7.11.1]
100399312: G1/S-specific cyclin-D1-like [K04503]
CCND1 (103796419): G1/S-specific cyclin-D1 [K04503]
INS (100393089): insulin [K04526]
STAT3 (100389282): signal transducer and activator of transcription 3 isoform X1 [K04692]
SOCS1 (100402275): suppressor of cytokine signaling 1 [K04694]
SOCS2 (100396208): suppressor of cytokine signaling 2 [K04695]
SOCS3 (100398838): suppressor of cytokine signaling 3 [K04696]
SOCS4 (100386210): suppressor of cytokine signaling 4 [K04697]
SOCS5 (100393834): suppressor of cytokine signaling 5 [K04698]
SOCS6 (100386814): suppressor of cytokine signaling 6 [K04699]
SOCS7 (100896284): suppressor of cytokine signaling 7 [K04699]
CISH (100411002): cytokine inducible SH2 containing protein [K04701]
RELA (100388493): transcription factor p65 isoform X1 [K04735]
PRLR (100401704): prolactin receptor precursor [K05081]
TNFRSF11A (100393710): tumor necrosis factor receptor superfamily member 11A isoform X1 [K05147]
PRL (100413643): prolactin isoform X2 [K05439]
TNFSF11 (100401379): tumor necrosis factor ligand superfamily member 11 [K05473]
SRC (100386165): proto-oncogene tyrosine-protein kinase Src isoform X1 [K05704; EC 2.7.10.2]
SHC1 (100390337): SHC-transforming protein 1 isoform X5 [K06279]
SLC2A2 (100397713): solute carrier family 2, facilitated glucose transporter member 2 isoform X1 [K07593]
KRAS (118144179): GTPase KRas isoform X2 [K07827]
NRAS (100414782): GTPase NRas isoform X2 [K07828]
108591807: GTPase NRas-like [K07828]
CGB (100391685): chorionic gonadotropin, beta polypeptide [K08521]
CGA (100389264): glycoprotein hormones alpha chain precursor [K08522]
ESR1 (100385918): estrogen receptor isoform X1 [K08550]
ESR2 (100415266): estrogen receptor beta [K08551]
FOXO3 (100406446): LOW QUALITY PROTEIN: forkhead box protein O3 [K09408]
IRF1 (100407990): interferon regulatory factor 1 [K09444]
CCND2 (100390172): G1/S-specific cyclin-D2 [K10151]
STAT1 (100401630): signal transducer and activator of transcription 1-alpha/beta [K11220]
STAT5A (100388917): signal transducer and activator of transcription 5A isoform X1 [K11223]
STAT5B (100388552): signal transducer and activator of transcription 5B isoform X1 [K11224]
GCK (100409392): hexokinase-4 isoform X1 [K12407; EC 2.7.1.2]
ELF5 (100388733): ETS-related transcription factor Elf-5 isoform X2 [K17101]
CSN2 (100407765): beta-casein [K17107]
SHC2 (100415083): SHC-transforming protein 2 [K17447]
SHC3 (100402406): SHC-transforming protein 3 isoform X2 [K17448]
SHC4 (100392220): SHC-transforming protein 4 [K17449]
